One subsystem of EMBL GEMs Fulvimarina manganoxydans CGMCC 1 10972, a genome-scale metabolic model of Fulvimarina manganoxydans CGMCC 1 10972: 15 reactions and 11 genes.
The model file names no subsystems; reactions are grouped by the subsystem or pathway that their identifiers have in BiGG, VMH, KEGG or MetaCyc, so a group may be only a fragment of its pathway.

- Acetyl-CoA + L-Homoserine <-> CoA + O Acetyl L homoserine in the cytosol. Homoserine O trans acetylase (EC 2.3.1.31), encoded by WP_084410246.1 or WP_084410372.1 or (WP_084410372.1 and WP_084410373.1).
- Hydrogen sulfide + O Acetyl L homoserine -> Acetate + H+ + L-Homocysteine in the cytosol. O acetylhomoserine  thiol  lyase (EC 2.5.1.49), encoded by WP_084410246.1.
- S-Adenosyl-L-homocysteine + H2O <-> Adenosine + L-Homocysteine in the cytosol. Adenosylhomocysteinase (EC 3.3.1.1), encoded by WP_084409919.1.
- 5-Methyltetrahydrofolate + L-Homocysteine -> H+ + L-Methionine + 5,6,7,8-Tetrahydrofolate in the cytosol. Methionine synthase (EC 2.1.1.13), encoded by WP_084408086.1 or WP_084412996.1.
- ATP + H2O + L-Methionine -> S-Adenosyl-L-methionine + Phosphate + Diphosphate in the cytosol. Methionine adenosyltransferase (EC 2.5.1.6), encoded by WP_084411740.1.
- S-Adenosyl-L-methionine + Cytosine <-> S-Adenosyl-L-homocysteine + H+ + 5-Methylcytosine in the cytosol. Cytosine 5 methyltransferase (EC 2.1.1.37), no gene assigned.
- Hydrogen peroxide + L-Methionine -> H2O + L-Methionine Sulfoxide in the cytosol. Methionine oxidation (spontaneous), spontaneous (no gene).
- L-Methionine Sulfoxide + Reduced thioredoxin -> H2O + L-Methionine + Oxidized thioredoxin in the cytosol. L-methionine-S-oxide reductase (EC 1.8.4.14), encoded by WP_084408338.1 and WP_084412132.1.
- Hydrogen peroxide + L-Methionine -> H2O + L-methionine-R-sulfoxide in the cytosol. Methionine oxidation 2 (spontaneous), spontaneous (no gene).
- L-methionine-R-sulfoxide + Reduced thioredoxin -> H2O + L-Methionine + Oxidized thioredoxin in the cytosol. L-methionine-R-sulfoxide reductase (EC 1.8.4.14), encoded by WP_084411027.1 or (WP_084408338.1 and WP_084411027.1).
- 5-Methyltetrahydrofolate + L-Homocysteine -> L-Methionine + 5,6,7,8-Tetrahydrofolate in the cytosol. METS (EC 2.1.1.13), encoded by WP_084408086.1.
- L-Homoserine + Succinyl-CoA -> CoA + O-Succinyl-L-homoserine in the cytosol. Homoserine O-succinyltransferase (EC 2.3.1.46), no gene assigned.
- L-Cysteine + O-Succinyl-L-homoserine -> L-Cystathionine + H+ + Succinate in the cytosol. O-succinylhomoserine lyase (L-cysteine) (EC 2.5.1.48), encoded by WP_084410246.1.
- L-Cystathionine + H2O -> L-Homocysteine + Ammonium + Pyruvate in the cytosol. Cystathionine b-lyase (EC 4.4.1.8), encoded by WP_084408493.1 or WP_084410246.1.
- Hydrogen sulfide + O-Succinyl-L-homoserine -> H+ + L-Homocysteine + Succinate in the cytosol. O-succinylhomoserine lyase (H2S) (EC 2.5.1.48), encoded by WP_084410246.1.

Subsystem: Methionine Metabolism